Organism: Jiangella anatolica. Proteins placed by automatic annotation (unreviewed entries).

Member: beta-ketoacyl-[acyl-carrier-protein] synthase III (EC 2.3.1.180). Genes: fabH (C1I92_14380, A0A2W2BSH5), fabH (C1I92_31630, A0A2W2C0P6)
  malonyl-[ACP] + acetyl-CoA + H(+) = 3-oxobutanoyl-[ACP] + CO2 + CoA [RHEA:12080]
Member: beta-ketoacyl-[acyl-carrier-protein] synthase I (EC 2.3.1.41); beta-ketoacyl-[acyl-carrier-protein] synthase II (EC 2.3.1.179). Genes: fabF (C1I92_14370, A0A2W2CB00)
  a fatty acyl-[ACP] + malonyl-[ACP] + H(+) = a 3-oxoacyl-[ACP] + holo-[ACP] + CO2 [RHEA:22836]
  (9Z)-hexadecenoyl-[ACP] + malonyl-[ACP] + H(+) = 3-oxo-(11Z)-octadecenoyl-[ACP] + holo-[ACP] + CO2 [RHEA:55040]
Other members. Genes: acpP (C1I92_14375, A0A2W2C4M4)

Pathway: fatty acid biosynthesis (lipid metabolism) in Jiangella anatolica.
